A KEGG organism pathway
Organism: Halanaerobium praevalens (Prokaryotes > Bacteria > Clostridia > Halanaerobium)
Projected from a reference pathway through KEGG orthologs, so not all of it need apply to this organism.

Reactions
  Enzyme N6-(dihydrolipoyl)lysine => Enzyme N6-(lipoyl)lysine. Enzyme N6-(dihydrolipoyl)lysine + NAD+ <=> Enzyme N6-(lipoyl)lysine + NADH + H+ (R07618, EC 1.8.1.4). Catalysed by dihydrolipoyl dehydrogenase: Hprae_1118, Hprae_1858.
  L-Leucine <=> 4-Methyl-2-oxopentanoate. L-Leucine + H2O + NAD+ <=> 4-Methyl-2-oxopentanoate + Ammonia + NADH + H+ (R01088, EC 1.4.1.9). Catalysed by leucine dehydrogenase: Hprae_1352.
  (S)-2-Methylbutanoyl-CoA => 2-Methylbut-2-enoyl-CoA. (S)-2-Methylbutanoyl-CoA + Acceptor <=> 2-Methylbut-2-enoyl-CoA + Reduced acceptor (R03172, EC 1.3.8.1). Catalysed by butyryl-CoA dehydrogenase: Hprae_0112, Hprae_1547.
  Acetyl-CoA <=> Acetoacetyl-CoA. 2 Acetyl-CoA <=> CoA + Acetoacetyl-CoA (R00238, EC 2.3.1.9). Catalysed by acetyl-CoA C-acetyltransferase: Hprae_0115, Hprae_1552.
  2-Methylpropanoyl-CoA => 2-Methylprop-2-enoyl-CoA. 2-Methylpropanoyl-CoA + Acceptor <=> 2-Methylprop-2-enoyl-CoA + Reduced acceptor (R02661, EC 1.3.8.1). Catalysed by butyryl-CoA dehydrogenase: Hprae_0112, Hprae_1547.
  L-Valine <=> 3-Methyl-2-oxobutanoic acid. L-Valine + H2O + NAD+ <=> 3-Methyl-2-oxobutanoic acid + Ammonia + NADH + H+ (R01434, EC 1.4.1.9). Catalysed by leucine dehydrogenase: Hprae_1352.

This pathway is Valine, leucine and isoleucine degradation - Halanaerobium praevalens.
KEGG pathway hpk00280
Class: Metabolism > Amino acid metabolism
